MapMan bin: RNA biosynthesis > organelle machinery > RNA polymerase activities > plastid-encoded RNA polymerase (PEP) complex > regulatory co-factor components > component PRIN2
Species: Aquilegia oxysepala
Database: MapMan bin assignment (PLAZA 5.0)
Identifier: 15.6.1.2.3.9
Parent bin: RNA biosynthesis > organelle machinery > RNA polymerase activities > plastid-encoded RNA polymerase (PEP) complex > regulatory co-factor components

Genes assigned to this bin (2):
- Aqoxy3G00923
- Aqoxy3G03081
